Pathway: Glycosylphosphatidylinositol (GPI)-anchor biosynthesis - Centruroides sculpturatus (bark scorpion)
KEGG pathway cscu00563
Organism: Centruroides sculpturatus (bark scorpion) (Eukaryotes > Animals > other Arthropods > Chelicerates)
Genes are placed on KEGG's reference pathway by orthology. The organism may not use every step.
Class: Metabolism > Glycan biosynthesis and metabolism

Cell surface proteins can be attached to the cell membrane via the glycolipid structure called glycosylphosphatidylinositol (GPI) anchor. Hundreds of GPI-anchored proteins have been identified in many eukaryotes ranging from protozoa and fungi to mammals. All protein-linked GPI anchors share a common core structure, characterized by the substructure Man (a1-4) GlcN (a1-6) myo-inositol-1P-lipid. Biosynthesis of GPI anchors proceeds in three stages: (i) preassembly of a GPI precursor in the ER membrane, (ii) attachment of the GPI to the C-terminus of a newly synthesized protein in the lumen of the ER, and (iii) lipid remodeling and/or carbohydrate side-chain modifications in the ER and the Golgi. Defects of GPI anchor biosynthesis gene result in a genetic disorder, paroxysmal nocturnal hemoglobinuria.

GPI-anchor remodeling (module M00983, complete in this genome)
1) C22970 => C22971. C22970 + H2O <=> C22971 + Hexadecanoic acid (R13398, EC 3.-.-.-). Catalysed by GPI inositol-deacylase: 111636943.
2) C22971 => C22963. C22971 + H2O <=> C22963 + Ethanolamine phosphate (R13399, EC 3.1.-.-). Catalysed by ethanolamine phosphate phosphodiesterase: PGAP5 (111617902).
3) C22963 => C22964. C22963 + H2O <=> C22964 + Unsaturated fatty acid (R13394, EC 3.1.1.-). Catalysed by post-GPI attachment to proteins factor 3: PGAP3 (111613260).
4) C22964 => C22965. C22964 + Stearoyl-CoA <=> C22965 + CoA (R13396, EC 2.3.1.-). Catalysed by post-GPI attachment to proteins factor 2: 111625967, PGAP2 (111636866).

GPI-anchor biosynthesis, core oligosaccharide (module M00065, partly present)
1) 1-Phosphatidyl-D-myo-inositol => (GlcNAc)1 (Ino-P)1. UDP-N-acetyl-D-glucosamine + 1-Phosphatidyl-D-myo-inositol <=> UDP + G00143 (R05916, EC 2.4.1.198). Catalysed by phosphatidylinositol N-acetylglucosaminyltransferase subunit A: PIG-A (111638911); phosphatidylinositol N-acetylglucosaminyltransferase subunit H: PIG-H (111635633); phosphatidylinositol N-acetylglucosaminyltransferase subunit C: PIG-C (111620017); phosphatidylinositol N-acetylglucosaminyltransferase subunit Q: PIG-Q (111621278).
2) (GlcNAc)1 (Ino-P)1 => (GlcN)1 (Ino-P)1. G00143 + H2O <=> G00144 + Acetate (R05917, EC 3.5.1.89). Catalysed by N-acetylglucosaminylphosphatidylinositol deacetylase: PIG-L (111635127).
3) (GlcN)1 (Ino-P)1 => (GlcN)1 (Ino(acyl)-P)1. G00144 + Palmitoyl-CoA <=> G00145 + CoA (R05918, EC 2.3.-.-). Catalysed by glucosaminylphosphatidylinositol acyltransferase: 111628034.
4) (GlcN)1 (Ino(acyl)-P)1 => (GlcN)1 (Ino(acyl)-P)1 (Man)1. Dolichyl phosphate D-mannose + G00145 <=> Dolichyl phosphate + G00146 (R05919, EC 2.4.1.-). Catalysed by GPI mannosyltransferase 1 subunit M: 111615824, 111627984, 111627993.
5) (GlcN)1 (Ino(acyl)-P)1 (Man)1 <=> (GlcN)1 (Ino(acyl)-P)1 (Man)2. G00146 + Dolichyl phosphate D-mannose <=> G13128 + Dolichyl phosphate (R12350, EC 2.4.1.-). Catalysed by GPI mannosyltransferase 2: PIG-V (111640533).
6) (GlcN)1 (Ino(acyl)-P)1 (Man)2 <=> (GlcN)1 (Ino(acyl)-P)1 (Man)2 (EtN)1 (P)1. G13128 + Phosphatidylethanolamine <=> G00148 + 1,2-Diacyl-sn-glycerol (R12351, EC 2.7.-.-). Catalysed by GPI ethanolamine phosphate transferase 1: 111626311.
7) (GlcN)1 (Ino(acyl)-P)1 (Man)2 (EtN)1 (P)1 => (GlcN)1 (Ino(acyl)-P)1 (Man)3 (EtN)1 (P)1. Dolichyl phosphate D-mannose + G00148 <=> Dolichyl phosphate + G00149 (R05922, EC 2.4.1.-). Catalysed by GPI mannosyltransferase 3: PIG-B (111630984).
8) (GlcN)1 (Ino(acyl)-P)1 (Man)3 (EtN)1 (P)1 => (GlcN)1 (Ino(acyl)-P)1 (Man)3 (EtN)2 (P)2. Phosphatidylethanolamine + G00149 <=> 1,2-Diacyl-sn-glycerol + G13044 (R08107, EC 2.7.-.-). Catalysed by GPI ethanolamine phosphate transferase 2/3 subunit F: PIG-F (111632864); GPI ethanolamine phosphate transferase 3 subunit O: 111626893.
9) (GlcN)1 (Ino(acyl)-P)1 (Man)3 (EtN)2 (P)2 => (GlcN)1 (Ino(acyl)-P)1 (Man)3 (EtN)3 (P)3. Phosphatidylethanolamine + G13044 <=> 1,2-Diacyl-sn-glycerol + G13152 (R12702, EC 2.7.-.-). Catalysed by GPI ethanolamine phosphate transferase 2/3 subunit F: PIG-F; ethanolamine phosphate transferase 2 subunit G: PIG-G (111620233).

Further reactions
* Dolichyl phosphate D-mannose + (GlcN)1 (Ino(acyl)-P)1 (Man)3 (EtN)1 (P)1 => (GlcN)1 (Ino(acyl)-P)1 (Man)4 (EtN)1 (P)1. Dolichyl phosphate D-mannose + G00149 <=> Dolichyl phosphate + G00140 (R07129, EC 2.4.1.-). Catalysed by GPI mannosyltransferase 4: PIG-Z (111639436).
* (GlcN)1 (Ino(acyl)-P)1 (Man)4 (EtN)1 (P)1 + Phosphatidylethanolamine => (GlcN)1 (Ino(acyl)-P)1 (Man)4 (EtN)2 (P)2. Phosphatidylethanolamine + G00140 <=> 1,2-Diacyl-sn-glycerol + G00141 (R05923, EC 2.7.-.-). Catalysed by GPI ethanolamine phosphate transferase 2/3 subunit F: PIG-F; GPI ethanolamine phosphate transferase 3 subunit O: 111626893.
* (GlcN)1 (Ino(acyl)-P)1 (Man)4 (EtN)2 (P)2 + Phosphatidylethanolamine => (GlcN)1 (Ino(acyl)-P)1 (Man)4 (EtN)3 (P)3. Phosphatidylethanolamine + G00141 <=> 1,2-Diacyl-sn-glycerol + G00151 (R05924, EC 2.7.-.-). Catalysed by GPI ethanolamine phosphate transferase 2/3 subunit F: PIG-F; ethanolamine phosphate transferase 2 subunit G: PIG-G.
* C22972 => Hexadecanoic acid + C22966. C22972 + H2O <=> C22966 + Hexadecanoic acid (R12687, EC 3.-.-.-). Catalysed by GPI inositol-deacylase: 111636943.
* C22966 => C22967. C22966 + H2O <=> C22967 + Unsaturated fatty acid (R13395, EC 3.1.1.-). Catalysed by post-GPI attachment to proteins factor 3: PGAP3.

Other genes on the map
* GAA1 (111626012): glycosylphosphatidylinositol anchor attachment 1 protein-like [K05289]
* 111633233: GPI-anchor transamidase-like [K05290]
* PIG-S (111640771): GPI transamidase component PIG-S-like [K05291]
* PIG-T (111635449): GPI transamidase component PIG-T-like [K05292]
* PIG-U (111638540): phosphatidylinositol glycan anchor biosynthesis class U protein-like isoform X1 [K05293]

Modules complete in this genome
* GPI-anchor remodeling (M00983)
